L-threonine biosynthesis in Psychroflexus halocasei

Class: Amino-acid biosynthesis. Proteins placed by automatic annotation (unreviewed entries).

Sub-pathway: L-threonine from L-aspartate
Step 1 of 5: aspartate kinase (EC 2.7.2.4). Genes: SAMN05421540_106132 (A0A1H4BQY6)
  L-aspartate + ATP = 4-phospho-L-aspartate + ADP [RHEA:23776]
Step 2 of 5: aspartate-semialdehyde dehydrogenase (EC 1.2.1.11). Genes: asd (SAMN05421540_101230, A0A1H3VRY5)
  L-aspartate 4-semialdehyde + phosphate + NADP(+) = 4-phospho-L-aspartate + NADPH + H(+) [RHEA:24284]
